L-arabinan degradation in Bacteroides xylanisolvens

Class: Glycan metabolism. Proteins placed by automatic annotation (unreviewed entries).

Other members. Genes: GA574_00375 (A0A7J5P8Z5)
